# Plant reproduction > flowering > autonomous floral-promotion pathway > flowering time factor (FVE)

Organism: Oryza sativa Japonica Group
Source: MapMan bin assignment (MapMan store resource 541)

Genes assigned to this bin (1):
- LOC4327826 (WD-40 repeat-containing protein MSI4)

Identifier: 28.1.2.4
Parent bin: Plant reproduction > flowering > autonomous floral-promotion pathway
